Siroheme biosynthesis in Microvirga vignae

Class: Porphyrin-containing compound metabolism. Proteins placed by automatic annotation (unreviewed entries).

Sub-pathway: sirohydrochlorin from precorrin-2
Step 1 of 1: precorrin-2 dehydrogenase (EC 1.3.1.76). Genes: AA309_21645 (A0A0H1R7N2), AA309_23695 (A0A0H1R7Q1)
  precorrin-2 + NAD(+) = sirohydrochlorin + NADH + 2 H(+) [RHEA:15613]

Not placed at a step:
Other members. Genes: AA309_14165 (A0A0H1RBU8)
